A KEGG organism pathway
Organism: Blastococcus montanus (Prokaryotes > Bacteria > Actinomycetota > Blastococcus)
Projected from a reference pathway through KEGG orthologs, so not all of it need apply to this organism.
Only part of this genome's gene assignments is listed here.

Reaction sequence 1
Step 1: 3-Phospho-D-glycerate <=> 3-Phosphonooxypyruvate. 3-Phospho-D-glycerate + NAD+ <=> 3-Phosphonooxypyruvate + NADH + H+ (R01513, EC 1.1.1.95). Catalysed by D-3-phosphoglycerate dehydrogenase / 2-oxoglutarate reductase: serA (ABDB74_10710), serA (ABDB74_15835).
Step 2: 3-Phosphonooxypyruvate <=> O-Phospho-L-serine. O-Phospho-L-serine + 2-Oxoglutarate <=> 3-Phosphonooxypyruvate + L-Glutamate (R04173, EC 2.6.1.52). Catalysed by phosphoserine aminotransferase: serC (ABDB74_02985).
Step 3: O-Phospho-L-serine => L-Serine. O-Phospho-L-serine + H2O <=> L-Serine + Orthophosphate (R00582, EC 3.1.3.3). Catalysed by phosphoserine phosphatase: serB (ABDB74_05130); phosphoserine phosphatase: ABDB74_02325.

Reaction sequence 2
Step 1: Glycine + Lipoylprotein <=> [Protein]-S8-aminomethyldihydrolipoyllysine + CO2 (R03425, EC 1.4.4.2). Catalysed by glycine cleavage system P protein (glycine dehydrogenase): gcvP (ABDB74_09610).
Step 2: [Protein]-S8-aminomethyldihydrolipoyllysine + Tetrahydrofolate <=> Dihydrolipoylprotein + 5,10-Methylenetetrahydrofolate + Ammonia (R04125, EC 2.1.2.10). Catalysed by glycine cleavage system T protein (aminomethyltransferase): gcvT (ABDB74_07445).
Step 3: Dihydrolipoylprotein => Lipoylprotein. Dihydrolipoylprotein + NAD+ <=> Lipoylprotein + NADH + H+ (R03815, EC 1.8.1.4). Catalysed by dihydrolipoyl dehydrogenase: lpdA (ABDB74_07430).
Step 4: From the substrate of step 2: Glycine + Tetrahydrofolate => Ammonia + 5,10-Methylenetetrahydrofolate. Glycine + Tetrahydrofolate + NAD+ <=> 5,10-Methylenetetrahydrofolate + Ammonia + CO2 + NADH + H+ (R01221, EC 1.4.1.27). Catalysed by glycine cleavage system P protein (glycine dehydrogenase): gcvP; dihydrolipoyl dehydrogenase: lpdA; glycine cleavage system T protein (aminomethyltransferase): gcvT; glycine cleavage system H protein: gcvH (ABDB74_09585).

Reaction sequence 3
Step 1: L-Serine + L-Homocysteine => L-Cystathionine. L-Serine + L-Homocysteine <=> L-Cystathionine + H2O (R01290, EC 4.2.1.22). Catalysed by cystathionine beta-synthase: ABDB74_16595.
Step 2: L-Cystathionine <=> L-Cysteine. L-Cystathionine + H2O <=> L-Cysteine + Ammonia + 2-Oxobutanoate (R01001, EC 4.4.1.1). Catalysed by cystathionine gamma-lyase: ABDB74_15725.

Further reactions
* L-Homoserine => O-Phospho-L-homoserine. ATP + L-Homoserine <=> ADP + O-Phospho-L-homoserine (R01771, EC 2.7.1.39). Catalysed by homoserine kinase: thrB (ABDB74_16280).
* O-Phospho-L-homoserine => L-Threonine. O-Phospho-L-homoserine + H2O <=> L-Threonine + Orthophosphate (R01466, EC 4.2.3.1). Catalysed by threonine synthase: thrC (ABDB74_02730), thrC (ABDB74_16285).
* Glycine <=> L-Serine. 5,10-Methylenetetrahydrofolate + Glycine + H2O <=> Tetrahydrofolate + L-Serine (R00945, EC 2.1.2.1). Catalysed by glycine hydroxymethyltransferase: glyA (ABDB74_16250).
* L-Serine => Pyruvate. L-Serine <=> Pyruvate + Ammonia (R00220, EC 4.3.1.19). Catalysed by threonine dehydratase: ilvA (ABDB74_03440), ilvA (ABDB74_13615).
* L-Threonine => 2-Oxobutanoate. L-Threonine <=> 2-Oxobutanoate + Ammonia (R00996, EC 4.3.1.19). Catalysed by threonine dehydratase: ilvA.
* L-Serine => L-Cysteine. L-Serine + Hydrogen sulfide <=> L-Cysteine + H2O (R00891, EC 4.2.1.22). Catalysed by cystathionine beta-synthase: ABDB74_16595.
* L-Serine => Phosphatidylserine. CDP-diacylglycerol + L-Serine <=> CMP + Phosphatidylserine (R01800, EC 2.7.8.8). Catalysed by CDP-diacylglycerol---serine O-phosphatidyltransferase: pssA (ABDB74_16450).
* L-Serine => L-Tryptophan. L-Serine + Indoleglycerol phosphate <=> L-Tryptophan + D-Glyceraldehyde 3-phosphate + H2O (R02722, EC 4.2.1.20). Catalysed by tryptophan synthase alpha chain: trpA (ABDB74_08180).
* 2-Phospho-D-glycerate <=> 3-Phospho-D-glycerate (R01518, EC 5.4.2.11). Catalysed by 2,3-bisphosphoglycerate-dependent phosphoglycerate mutase: ABDB74_18575.

This pathway is Glycine, serine and threonine metabolism - Blastococcus montanus.
KEGG pathway bmon00260
Class: Metabolism > Amino acid metabolism

Modules complete in this genome
* Serine biosynthesis, glycerate-3P => serine (M00020)
* Cysteine biosynthesis, homocysteine + serine => cysteine (M00338)
* Glycine cleavage system (M00621)
